One subsystem of Lelliottia_amnigena_S4_bc4_testmultiplegenomes (TheMEMOLab/SalmonMicrobialGenomeAtlas_SMGA), a genome-scale metabolic model of Lelliottia amnigena: 22 reactions and 16 genes.

- 2-Octaprenyl-3-methyl-6-methoxy-1,4-benzoquinone + NADPH + O2 → H2O + NADP+ + 2-Octaprenyl-3-methyl-5-hydroxy-6-methoxy-1,4-benzoquinone in the cytosol. oxidoreductase, encoded by Lelliottia_amnigena_S4_bc4__testmultiplegenomes.RAST.CDS.3600.
- S-Adenosyl-L-methionine + 2-Octaprenyl-3-methyl-5-hydroxy-6-methoxy-1,4-benzoquinone ⇌ S-Adenosyl-L-homocysteine + Ubiquinone-8 in the cytosol. 3-demethylubiquinone-9 3-o-methyltransferase, encoded by Lelliottia_amnigena_S4_bc4__testmultiplegenomes.RAST.CDS.910 or Lelliottia_amnigena_S4_bc4__testmultiplegenomes.RAST.CDS.910.
- chorismate → 4-hydroxybenzoate + Pyruvate in the cytosol. Chorismate pyruvate lyase (EC 4.1.3.40), encoded by Lelliottia_amnigena_S4_bc4__testmultiplegenomes.RAST.CDS.2668.
- 4-hydroxybenzoate + all-trans-Octaprenyl diphosphate → 3-Octaprenyl-4-hydroxybenzoate + Diphosphate in the cytosol. Hydroxybenzoate octaprenyltransferase (EC 2.5.1.39), encoded by Lelliottia_amnigena_S4_bc4__testmultiplegenomes.RAST.CDS.2669.
- 3-Octaprenyl-4-hydroxybenzoate + H+ → 2-Octaprenylphenol + CO2 in the cytosol. Octaprenyl-hydroxybenzoate decarboxylase (EC 4.1.1.98), encoded by Lelliottia_amnigena_S4_bc4__testmultiplegenomes.RAST.CDS.2163.
- 2-Octaprenylphenol + H+ + NADPH + O2 → 2-Octaprenyl-6-hydroxyphenol + H2O + NADP+ in the cytosol. R04987, encoded by Lelliottia_amnigena_S4_bc4__testmultiplegenomes.RAST.CDS.1492.
- 2-Octaprenyl-6-hydroxyphenol + S-Adenosyl-L-methionine → 2-Octaprenyl-6-methoxyphenol + S-Adenosyl-L-homocysteine + H+ in the cytosol. 2-octaprenyl-6-hydroxyphenol methylase (EC 2.1.1.222), encoded by Lelliottia_amnigena_S4_bc4__testmultiplegenomes.RAST.CDS.910 or Lelliottia_amnigena_S4_bc4__testmultiplegenomes.RAST.CDS.910.
- 2-Octaprenyl-6-methoxyphenol + 2 ATP + 3 H2O + NAD+ → 2-Octaprenyl-6-methoxy-1,4-benzoquinol + 2 ADP + 3 H+ + NADH + 2 phosphate in the cytosol. 2-octaprenyl-6-methoxyphenol hydroxylase (anaerobic), no gene assigned.
- 2-Octaprenyl-6-methoxy-1,4-benzoquinol + S-Adenosyl-L-methionine → 2-Octaprenyl-3-methyl-6-methoxy- 1,4-benzoquinol + S-Adenosyl-L-homocysteine + H+ in the cytosol. 2-Octaprenyl-6-methoxy-benzoquinol methylase (EC 2.1.1.201), encoded by Lelliottia_amnigena_S4_bc4__testmultiplegenomes.RAST.CDS.2171.
- 2-Octaprenyl-3-methyl-6-methoxy- 1,4-benzoquinol + 2 ATP + 3 H2O + NAD+ → 2-Octaprenyl-3-methyl-5-hydroxy-6-methoxy-1,4-benzoquinol + 2 ADP + 3 H+ + NADH + 2 phosphate in the cytosol. 2-Octaprenyl-3-methyl-6-methoxy-1,4-benzoquinol hydroxylase (anaerobic), no gene assigned.
- 2-Octaprenyl-3-methyl-5-hydroxy-6-methoxy-1,4-benzoquinol + S-Adenosyl-L-methionine → S-Adenosyl-L-homocysteine + H+ + Ubiquinol-8 in the cytosol. 3-Dimethylubiquinonol 3-methyltransferase (EC 2.1.1.64), encoded by Lelliottia_amnigena_S4_bc4__testmultiplegenomes.RAST.CDS.910.
- 2-Octaprenyl-6-methoxyphenol + NADPH + O2 → 2-Octaprenyl-6-methoxy-1,4-benzoquinone + H2O + H+ + NADP+ in the cytosol. rxn03396, encoded by Lelliottia_amnigena_S4_bc4__testmultiplegenomes.RAST.CDS.1493.
- 2-Octaprenylphenol + 2 ATP + 3 H2O + NAD+ → 2-Octaprenyl-6-hydroxyphenol + 2 ADP + 3 H+ + NADH + 2 phosphate in the cytosol. 2-Octaprenylphenol hydroxylase (anaerobic), no gene assigned.
- chorismate ⇌ Isochorismate in the cytosol. isochorismate synthase (EC 5.4.4.2), encoded by Lelliottia_amnigena_S4_bc4__testmultiplegenomes.RAST.CDS.3524 or (Lelliottia_amnigena_S4_bc4__testmultiplegenomes.RAST.CDS.3524 or Lelliottia_amnigena_S4_bc4__testmultiplegenomes.RAST.CDS.925) or Lelliottia_amnigena_S4_bc4__testmultiplegenomes.RAST.CDS.925 or Lelliottia_amnigena_S4_bc4__testmultiplegenomes.RAST.CDS.3524.
- 2-Oxoglutarate + H+ + Isochorismate → 2-Succinyl-5-enolpyruvyl-6-hydroxy-3-cyclohexene-1-carboxylate + CO2 in the cytosol. 2-succinyl-5-enolpyruvyl-6-hydroxy-3-cyclohexene-1-carboxylic-acid synthase, encoded by Lelliottia_amnigena_S4_bc4__testmultiplegenomes.RAST.CDS.924.
- 2-Succinyl-5-enolpyruvyl-6-hydroxy-3-cyclohexene-1-carboxylate → 2-Succinyl-6-hydroxy-2,4-cyclohexadiene-1-carboxylate + Pyruvate in the cytosol. 2-succinyl-6-hydroxy-2,4-cyclohexadiene-1-carboxylate synthase (EC 4.2.99.20), encoded by Lelliottia_amnigena_S4_bc4__testmultiplegenomes.RAST.CDS.923.
- 2-Succinyl-6-hydroxy-2,4-cyclohexadiene-1-carboxylate → H2O + o-Succinylbenzoate in the cytosol. O-succinylbenzoate-CoA synthase (EC 4.2.1.113), encoded by Lelliottia_amnigena_S4_bc4__testmultiplegenomes.RAST.CDS.921.
- ATP + CoA + o-Succinylbenzoate → AMP + Diphosphate + O-Succinylbenzoyl-CoA in the cytosol. o-succinylbenzoate-CoA ligase (EC 6.2.1.26), encoded by Lelliottia_amnigena_S4_bc4__testmultiplegenomes.RAST.CDS.920.
- H+ + O-Succinylbenzoyl-CoA → 1,4-Dihydroxy-2-naphthoyl-CoA + H2O in the cytosol. 1,4-dihydroxy-2-naphthoyl-CoA synthase, encoded by Lelliottia_amnigena_S4_bc4__testmultiplegenomes.RAST.CDS.922.
- O-Succinylbenzoyl-CoA → CoA + 1,4-Dihydroxy-2-naphthoate in the cytosol. naphthoate synthase (EC 4.1.3.36), encoded by Lelliottia_amnigena_S4_bc4__testmultiplegenomes.RAST.CDS.922.
- 1,4-Dihydroxy-2-naphthoate + H+ + all-trans-Octaprenyl diphosphate → 2-Demethylmenaquinol 8 + CO2 + Diphosphate in the cytosol. 1,4-dihydroxy-2-naphthoate octaprenyltransferase (EC 2.5.1.74), encoded by Lelliottia_amnigena_S4_bc4__testmultiplegenomes.RAST.CDS.2260.
- 2-Demethylmenaquinol 8 + S-Adenosyl-L-methionine → S-Adenosyl-L-homocysteine + H+ + Menaquinol 8 in the cytosol. S-adenosylmethione:2-demthylmenaquinole methyltransferase (menaquinone 8) (EC 2.1.1.163), encoded by Lelliottia_amnigena_S4_bc4__testmultiplegenomes.RAST.CDS.2171.

Genes: Lelliottia_amnigena_S4_bc4__testmultiplegenomes.RAST.CDS.3600, Lelliottia_amnigena_S4_bc4__testmultiplegenomes.RAST.CDS.2171, Lelliottia_amnigena_S4_bc4__testmultiplegenomes.RAST.CDS.2668, Lelliottia_amnigena_S4_bc4__testmultiplegenomes.RAST.CDS.2260, Lelliottia_amnigena_S4_bc4__testmultiplegenomes.RAST.CDS.922, Lelliottia_amnigena_S4_bc4__testmultiplegenomes.RAST.CDS.910, Lelliottia_amnigena_S4_bc4__testmultiplegenomes.RAST.CDS.2669, Lelliottia_amnigena_S4_bc4__testmultiplegenomes.RAST.CDS.3524, Lelliottia_amnigena_S4_bc4__testmultiplegenomes.RAST.CDS.925, Lelliottia_amnigena_S4_bc4__testmultiplegenomes.RAST.CDS.1492, Lelliottia_amnigena_S4_bc4__testmultiplegenomes.RAST.CDS.2163, Lelliottia_amnigena_S4_bc4__testmultiplegenomes.RAST.CDS.1493, Lelliottia_amnigena_S4_bc4__testmultiplegenomes.RAST.CDS.924, Lelliottia_amnigena_S4_bc4__testmultiplegenomes.RAST.CDS.923, Lelliottia_amnigena_S4_bc4__testmultiplegenomes.RAST.CDS.920, Lelliottia_amnigena_S4_bc4__testmultiplegenomes.RAST.CDS.921

Subsystem: Ubiquinone and other terpenoid-quinone biosynthesis